Organism: Aspergillus aculeatus ATCC 16872. Proteins placed by automatic annotation (unreviewed entries).

Other members. Genes: ASPACDRAFT_37705 (A0A1L9WES9)

Pathway: IMP biosynthesis via salvage pathway (purine metabolism) in Aspergillus aculeatus ATCC 16872.
